One subsystem of Vibrio_splendidus_S43_bc38_testmultiplegenomes (TheMEMOLab/SalmonMicrobialGenomeAtlas_SMGA), a genome-scale metabolic model of Vibrio splendidus: 4 reactions and 4 genes.

1. GTP Cyclohydrolase I, EC 3.5.4.16
   GTP + H2O → 7,8-dihydroneopterin 3-triphosphate(4-) + Formate + H+  (cytosol)
   Genes: Vibrio_splendidus_S43_bc38__testmultiplegenomes.RAST.CDS.4893 or Vibrio_splendidus_S43_bc38__testmultiplegenomes.RAST.CDS.1905

2. Tetrahydrobiopterin-4A-Carbinolamine Dehydratase
   4a-hydroxytetrahydrobiopterin → 6,7-dihydrobiopterin + H2O  (cytosol)
   Genes: Vibrio_splendidus_S43_bc38__testmultiplegenomes.RAST.CDS.4305

3. 6, 7-Dihydropteridine Reductase, EC 1.5.1.34
   6,7-dihydrobiopterin + H+ + NADH → NAD+ + 5,6,7,8-tetrahydrobiopterin  (cytosol)
   Genes: Vibrio_splendidus_S43_bc38__testmultiplegenomes.RAST.CDS.4246

4. NADPH:6, 7-Dihydropteridine Oxidoreductase Ec:1.5.1.34
   6,7-dihydrobiopterin + H+ + NADPH → NADP+ + 5,6,7,8-tetrahydrobiopterin  (cytosol)
   Genes: Vibrio_splendidus_S43_bc38__testmultiplegenomes.RAST.CDS.4246

Subsystem: Tetrahydrobiopterin metabolism